DNA damage response > mismatch repair (MMR) > MSH2-x mismatch repair heterodimer components > component MSH6
Amborella trichopoda, MapMan bin assignment (PLAZA 5.0)

Identifier: 14.7.1.3
Parent bin: DNA damage response > mismatch repair (MMR) > MSH2-x mismatch repair heterodimer components

Genes assigned to this bin (1):
- ATR0693G191
